Pathway: Adrenergic signaling in cardiomyocytes - Chrysemys picta (western painted turtle)
KEGG pathway cpic04261
Organism: Chrysemys picta (western painted turtle) (Eukaryotes > Animals > Reptiles > Testudines)
Projected from a reference pathway through KEGG orthologs, so not all of it need apply to this organism.
Class: Organismal Systems > Circulatory system

Interactions and regulation (reference wiring, genes placed by orthology)
- Key: -> activation, -| inhibition, => induced expression, =| repressed expression, --- binding, -+- dissociation, ..> indirect effect, -/- lost interaction, ... state change.
- L-Noradrenaline -> ADRB1; ADRB2
- ADRB1 -> GNAS
- GNAS -> ADCY1 group (ADCY1, ADCY2, ADCY3, ADCY4, ADCY5, ADCY6, ADCY7, ADCY8, ADCY9)
- ADCY1 group -> RAPGEF3/RAPGEF4
- RAPGEF3/RAPGEF4 -> MAPK13 group (MAPK13, MAPK14, MAPK12, MAPK11)
- ADRB2 -> GNAS; GNAI3/GNAI2/GNAI1
- GNAI3/GNAI2/GNAI1 -> MAPK1/MAPK3; PIK3CG/PIK3R6/PIK3R5
- PIK3CG/PIK3R6/PIK3R5 -> AKT1/AKT2/AKT3
- L-Adrenaline -> ADRB1; ADRB2
- Isoproterenol -> ADRB1; ADRB2
- KCNK2 --- POPDC1/POPDC2/POPDC3
- 3',5'-Cyclic AMP -> PRKACB group (PRKACB, 101933995 [PKA], 101940748 [PKA], 101943008 [PKA], 101951867 [PKA], 101953893 [PKA]); POPDC1/POPDC2/POPDC3
- PRKACB group -> ATP1A3 group (ATP1A3, ATP1A1, ATP1B1, ATP1B4, ATP1B2, ATP1B3, 101950302 [ATP1A]); SLC9A1; KCNQ1/KCNE1/101933868 [KCNQ1]; ATP2B1 group (ATP2B1, ATP2B4, ATP2B2, 101940571 [ATP2B]); SLC8A2 group (SLC8A2, SLC8A1, SLC8A3, 101941418 [SLC8A]); SCN1B group (SCN1B, SCN4B, 101946771 [SCN5A], 101949665 [SCN5A]); CACNA1C group (CACNA1C, CACNA1D, CACNA1F, CACNB1, CACNB2, CACNB3, CACNB4, CACNA2D1, CACNA2D2, CACNA2D3, CACNA2D4, CACNG1, CACNG2, CACNG3, CACNG4, CACNG5, CACNG6, CACNG7, CACNG8, 101932307 [CACNA1S]); RYR2; TNNI3; PLN; PPP1R1A; CREB1 group (CREB1, ATF2, ATF4, CREB3L1, CREB3L3, CREB3, CREB3L2, CREB3L4, CREB5, ATF6B) (phosphorylation)
- TNNI3 --- TPM1 group (TPM1, TPM2, TPM3, TPM4)
- TPM1 group --- ACTC1/101941415 [ACTC1]
- ACTC1/101941415 [ACTC1] --- MYL2/MYL3/MYL4
- PLN --- ATP2A3/ATP2A1/ATP2A2
- PPP1R1A -| PPP1CC group (PPP1CC, PPP1CB, PPP1CA, 101942402 [PPP1C])
- PPP1CC group -> PLN (dephosphorylation)
- PPP2CB group (PPP2CB, PPP2R1A, PPP2R2D, PPP2R2B, PPP2R2C, PPP2R2A, PPP2R3B, PPP2R3A, PPP2R3C, PPP2R5D, PPP2R5E, PPP2R5C, PPP2R5B, PPP2R5A) -| CACNA1C group; RYR2 (dephosphorylation)
- Calcium cation -> CALM1 group (CALM1, CALM3, CALML3, CALML4, CALM2, CALML6, 101937671 [CALM]); RYR2
- CALM1 group -> CAMK2B group (CAMK2B, CAMK2A, CAMK2D, CAMK2G)
- CAMK2B group -> SCN1B group; CACNA1C group; RYR2 (phosphorylation)
- PPP1CC group -| CACNA1C group; RYR2 (dephosphorylation)
- Calcium cation --- TNNC1
- TNNC1 --- TNNT2; TNNI3
- TNNT2 --- TNNI3
- TNNT2 -+- ACTC1/101941415 [ACTC1]
- PPP2CB group -| PPP1R1A (dephosphorylation)
- CREM -| BCL2; CREB1 group
- L-Noradrenaline -> ADRA1A/ADRA1B/ADRA1D
- ADRA1A/ADRA1B/ADRA1D -> 101949854 [GNAQ]
- 101949854 [GNAQ] -> PLCB2 group (PLCB2, PLCB4, PLCB1, PLCB3)
- PLCB2 group -> Diacylglycerol; D-myo-Inositol 1,4,5-trisphosphate
- Diacylglycerol -> PRKCA
- PRKCA -> PPP1R1A (phosphorylation)
- PRKCA -> MAPK1/MAPK3
- MAPK1/MAPK3 -> RPS6KA5
- RPS6KA5 -> CREB1 group (phosphorylation)
- L-Adrenaline -> ADRA1A/ADRA1B/ADRA1D
- AGT -> AGTR1/AGTR2
- AGTR1/AGTR2 -> 101949854 [GNAQ]
- PPP2CB group -| TNNI3 (dephosphorylation)
- Calcium cation -> PRKCA

Genes
- ATP1A3 (101931556): sodium/potassium-transporting ATPase subunit alpha-3 isoform X1 [K01539; EC 7.2.2.13]
- ATP1A1 (101933418): sodium/potassium-transporting ATPase subunit alpha-1 isoform X1 [K01539; EC 7.2.2.13]
- 101950302: sodium/potassium-transporting ATPase subunit alpha-2 isoform X1 [K01539; EC 7.2.2.13]
- ATP1B1 (101937457): sodium/potassium-transporting ATPase subunit beta [K01540]
- ATP1B4 (101939870): sodium/potassium-transporting ATPase subunit beta [K01540]
- ATP1B2 (101942568): sodium/potassium-transporting ATPase subunit beta [K01540]
- ATP1B3 (101943960): sodium/potassium-transporting ATPase subunit beta [K01540]
- BCL2 (101937209): apoptosis regulator Bcl-2 isoform X1 [K02161]
- CALM1 (101936416): calmodulin-1 [K02183]
- 101937671: calmodulin-1 [K02183]
- CALM3 (101938950): calmodulin-3 [K02183]
- CALML3 (101942525): calmodulin isoform X1 [K02183]
- CALML4 (101947874): calmodulin-like protein 4 isoform X1 [K02183]
- CALM2 (101951852): calmodulin-2 [K02183]
- CALML6 (101952671): calmodulin-like protein 6 isoform X1 [K02183]
- PRKCA (101949360): protein kinase C alpha type isoform X1 [K02677; EC 2.7.11.13]
- PPP2R1A (101946593): serine/threonine-protein phosphatase 2A 65 kDa regulatory subunit A alpha isoform [K03456]
- ADRA1A (101931917): adrenergic receptor alpha-1A [K04135]
- ADRA1B (101947598): adrenergic receptor alpha-1B [K04136]
- ADRA1D (101941467): adrenergic receptor alpha-1D [K04137]
- ADRB1 (101935916): adrenergic receptor beta-1 [K04141]
- ADRB2 (101934241): adrenergic receptor beta-2 [K04142]
- AGTR1 (101953639): LOW QUALITY PROTEIN: type-1 angiotensin II receptor [K04166]
- AGTR2 (101947609): angiotensin II receptor type 2 [K04167]
- 101933995: cAMP-dependent protein kinase catalytic subunit alpha-like [K04345; EC 2.7.11.11]
- PRKACB (101935090): cAMP-dependent protein kinase catalytic subunit beta isoform X1 [K04345; EC 2.7.11.11]
- 101940748: cAMP-dependent protein kinase catalytic subunit alpha-like [K04345; EC 2.7.11.11]
- 101943008: cAMP-dependent protein kinase catalytic subunit alpha-like [K04345; EC 2.7.11.11]
- 101951867: cAMP-dependent protein kinase catalytic subunit alpha [K04345; EC 2.7.11.11]
- 101953893: cAMP-dependent protein kinase catalytic subunit alpha-like [K04345; EC 2.7.11.11]
- RAPGEF4 (101939565): rap guanine nucleotide exchange factor 4 isoform X3 [K04351]
- PPP2R2D (101935306): serine/threonine-protein phosphatase 2A 55 kDa regulatory subunit B delta isoform isoform X1 [K04354]
- PPP2R2B (101939506): serine/threonine-protein phosphatase 2A 55 kDa regulatory subunit B beta isoform isoform X1 [K04354]
- PPP2R2C (101951345): protein phosphatase 2, regulatory subunit B, gamma isoform X2 [K04354]
- PPP2R2A (101953574): serine/threonine-protein phosphatase 2A 55 kDa regulatory subunit B alpha isoform [K04354]
- MAPK1 (101936664): mitogen-activated protein kinase 1 isoform X2 [K04371; EC 2.7.11.24]
- MAPK3 (101937531): mitogen-activated protein kinase 3 isoform X1 [K04371; EC 2.7.11.24]
- ATF4 (101952513): cyclic AMP-dependent transcription factor ATF-4 [K04374]
- PPP2CB (101952365): serine/threonine-protein phosphatase 2A catalytic subunit beta isoform [K04382; EC 3.1.3.16]
- MAPK13 (101946632): p38 MAP kinase [K04441; EC 2.7.11.24]
- MAPK14 (101948637): p38 MAP kinase [K04441; EC 2.7.11.24]
- MAPK12 (101952286): p38 MAP kinase [K04441; EC 2.7.11.24]
- MAPK11 (101952546): p38 MAP kinase [K04441; EC 2.7.11.24]
- RPS6KA5 (101938686): ribosomal protein S6 kinase alpha-5 [K04445; EC 2.7.11.1]
- ATF2 (101945668): cyclic AMP-dependent transcription factor ATF-2 isoform X3 [K04450]
- AKT1 (101944155): RAC serine/threonine-protein kinase [K04456; EC 2.7.11.1]
- AKT2 (101946335): RAC serine/threonine-protein kinase [K04456; EC 2.7.11.1]
- AKT3 (101946510): RAC serine/threonine-protein kinase [K04456; EC 2.7.11.1]
- CAMK2B (101933671): calcium/calmodulin-dependent protein kinase type II subunit beta isoform X14 [K04515; EC 2.7.11.17]
- CAMK2A (101939367): calcium/calmodulin-dependent protein kinase type II subunit alpha isoform X1 [K04515; EC 2.7.11.17]
- CAMK2D (101952653): calcium/calmodulin-dependent protein kinase type II subunit delta isoform X2 [K04515; EC 2.7.11.17]
- CAMK2G (101952899): calcium/calmodulin-dependent protein kinase type II subunit gamma isoform X3 [K04515; EC 2.7.11.17]
- GNAI3 (101941167): guanine nucleotide-binding protein G(i) subunit alpha-3 [K04630]
- GNAI2 (101946186): guanine nucleotide-binding protein G(i) subunit alpha-2 isoform X1 [K04630]
- GNAI1 (101948588): guanine nucleotide-binding protein G(i) subunit alpha-1 [K04630]
- GNAS (101939195): guanine nucleotide-binding protein G(s) subunit alpha isoform X1 [K04632]
- 101949854: guanine nucleotide-binding protein G(q) subunit alpha isoform X1 [K04634]
- 101946771: sodium channel protein type 5 subunit alpha-like isoform X1 [K04838]
- 101949665: sodium channel protein type 5 subunit alpha-like [K04838]
- SCN1B (101941784): sodium channel subunit beta-1 [K04845]
- SCN4B (101939017): sodium channel subunit beta-4 [K04848]
- CACNA1C (101946823): voltage-dependent L-type calcium channel subunit alpha-1C [K04850]
- CACNA1D (101951786): voltage-dependent L-type calcium channel subunit alpha-1D isoform X1 [K04851]
- CACNA1F (101934179): LOW QUALITY PROTEIN: voltage-dependent L-type calcium channel subunit alpha-1F [K04853]
- 101932307: voltage-dependent L-type calcium channel subunit alpha-1S [K04857]
- CACNA2D1 (101946496): voltage-dependent calcium channel subunit alpha-2/delta-1 isoform X2 [K04858]
- CACNA2D2 (101944341): voltage-dependent calcium channel subunit alpha-2/delta-2 isoform X1 [K04859]
- CACNA2D3 (101932053): voltage-dependent calcium channel subunit alpha-2/delta-3 [K04860]
- CACNA2D4 (101946567): voltage-dependent calcium channel subunit alpha-2/delta-4 [K04861]
- CACNB1 (101945023): voltage-dependent L-type calcium channel subunit beta-1 isoform X3 [K04862]
- CACNB2 (101944953): voltage-dependent L-type calcium channel subunit beta-2 isoform X1 [K04863]
- CACNB3 (101948725): voltage-dependent L-type calcium channel subunit beta-3 isoform X3 [K04864]
- CACNB4 (101941206): voltage-dependent L-type calcium channel subunit beta-4 isoform X1 [K04865]
- CACNG1 (101950922): voltage-dependent calcium channel gamma-1 subunit [K04866]
- CACNG2 (101949772): voltage-dependent calcium channel gamma-2 subunit isoform X1 [K04867]
- CACNG3 (101951305): voltage-dependent calcium channel gamma-3 subunit [K04868]
- CACNG4 (101951176): voltage-dependent calcium channel gamma-4 subunit [K04869]
- CACNG5 (101950767): voltage-dependent calcium channel gamma-5 subunit [K04870]
- CACNG6 (101936515): voltage-dependent calcium channel gamma-6 subunit [K04871]
- CACNG7 (101936783): voltage-dependent calcium channel gamma-7 subunit [K04872]
- CACNG8 (101941998): voltage-dependent calcium channel gamma-8 subunit [K04873]
- KCNE1 (101942667): potassium voltage-gated channel subfamily E member 1 [K04894]
- KCNK2 (101947567): potassium channel subfamily K member 2 isoform X2 [K04913]
- 101933868: potassium voltage-gated channel subfamily KQT member 1-like [K04926]
- KCNQ1 (101945330): potassium voltage-gated channel subfamily KQT member 1 isoform X1 [K04926]
- RYR2 (101950679): LOW QUALITY PROTEIN: ryanodine receptor 2 [K04962]
- SLC9A1 (101944127): solute carrier family 9 (sodium/hydrogen exchanger), member 1 [K05742]
- SLC8A2 (101934751): solute carrier family 8 (sodium/calcium exchanger) [K05849]
- 101941418: solute carrier family 8 (sodium/calcium exchanger) [K05849]
- SLC8A1 (101944111): solute carrier family 8 (sodium/calcium exchanger) [K05849]
- SLC8A3 (101952799): solute carrier family 8 (sodium/calcium exchanger) [K05849]
- ATP2B1 (101932175): P-type Ca2+ transporter type 2B [K05850; EC 7.2.2.10]
- 101940571: P-type Ca2+ transporter type 2B [K05850; EC 7.2.2.10]
- ATP2B4 (101951740): P-type Ca2+ transporter type 2B [K05850; EC 7.2.2.10]
- ATP2B2 (101952257): P-type Ca2+ transporter type 2B [K05850; EC 7.2.2.10]
- PLN (101947143): phospholamban [K05852]
- ATP2A3 (101944337): P-type Ca2+ transporter type 2A [K05853; EC 7.2.2.10]
- ATP2A1 (101945463): P-type Ca2+ transporter type 2A [K05853; EC 7.2.2.10]
- ATP2A2 (101946777): P-type Ca2+ transporter type 2A [K05853; EC 7.2.2.10]
- PLCB2 (101930785): 1-phosphatidylinositol 4,5-bisphosphate phosphodiesterase beta-2 isoform X1 [K05858; EC 3.1.4.11]
- PLCB4 (101931546): 1-phosphatidylinositol 4,5-bisphosphate phosphodiesterase beta-4 isoform X2 [K05858; EC 3.1.4.11]
- PLCB1 (101932753): 1-phosphatidylinositol 4,5-bisphosphate phosphodiesterase beta-1 isoform X1 [K05858; EC 3.1.4.11]
- PLCB3 (101940400): 1-phosphatidylinositol 4,5-bisphosphate phosphodiesterase beta-3 isoform X1 [K05858; EC 3.1.4.11]
- TNNC1 (101942518): troponin C, slow skeletal and cardiac muscles [K05865]
- CREB1 (101943249): cyclic AMP-responsive element-binding protein 1 isoform X1 [K05870]
- PPP1CC (101931881): serine/threonine-protein phosphatase PP1 catalytic subunit [K06269; EC 3.1.3.16]
- 101942402: serine/threonine-protein phosphatase PP1 catalytic subunit [K06269; EC 3.1.3.16]
- PPP1CB (101946001): serine/threonine-protein phosphatase PP1 catalytic subunit [K06269; EC 3.1.3.16]
- PPP1CA (101948239): serine/threonine-protein phosphatase PP1 catalytic subunit [K06269; EC 3.1.3.16]
- RAPGEF3 (101931835): Rap guanine nucleotide exchange factor 3 [K08014]
- ADCY1 (101935286): adenylate cyclase type 1 [K08041; EC 4.6.1.1]
- ADCY2 (101952054): adenylate cyclase type 2 [K08042; EC 4.6.1.1]
- ADCY3 (101948171): adenylate cyclase type 3 isoform X1 [K08043; EC 4.6.1.1]
- ADCY4 (101936524): adenylate cyclase type 4 isoform X2 [K08044; EC 4.6.1.1]
- ADCY5 (101950146): adenylate cyclase type 5 isoform X1 [K08045; EC 4.6.1.1]
- ADCY6 (101948443): adenylate cyclase type 6 [K08046; EC 4.6.1.1]
- ADCY7 (101938536): LOW QUALITY PROTEIN: adenylate cyclase type 7 [K08047; EC 4.6.1.1]
- ADCY8 (101947738): adenylate cyclase type 8 isoform X2 [K08048; EC 4.6.1.1]
- ADCY9 (101940138): adenylate cyclase type 9 isoform X1 [K08049; EC 4.6.1.1]
- PPP1R1A (101950697): protein phosphatase 1 regulatory subunit 1A [K08050]
- CREB5 (101933432): cyclic AMP-responsive element-binding protein 5 isoform X1 [K09047]
- CREB3L1 (101931889): cyclic AMP-responsive element-binding protein 3-like protein 1 isoform X1 [K09048]
- CREB3L3 (101933099): cyclic AMP-responsive element-binding protein 3-like protein 3 isoform X2 [K09048]
- CREB3 (101933490): cyclic AMP-responsive element-binding protein 3 isoform X1 [K09048]
- CREB3L2 (101941397): cyclic AMP-responsive element-binding protein 3-like protein 2 isoform X1 [K09048]
- CREB3L4 (101949087): cyclic AMP-responsive element-binding protein 3-like protein 4 isoform X1 [K09048]
- ATF6B (101948982): cyclic AMP-dependent transcription factor ATF-6 beta [K09049]
- CREM (101953502): cAMP-responsive element modulator isoform X3 [K09052]
- TPM3 (101941050): tropomyosin 3 [K09290]
- AGT (101953410): angiotensinogen [K09821]
- MYL2 (101931587): myosin regulatory light chain 2 [K10351]
- TPM1 (101943985): tropomyosin alpha-1 chain isoform X27 [K10373]
- TPM2 (101933772): tropomyosin 2 [K10374]
- TPM4 (101933171): tropomyosin 4 [K10375]
- PPP2R3B (101939046): serine/threonine-protein phosphatase 2A regulatory subunit B'' subunit beta isoform X1 [K11583]
- PPP2R3A (101944511): serine/threonine-protein phosphatase 2A regulatory subunit B'' subunit alpha isoform X1 [K11583]
- PPP2R3C (101948829): serine/threonine-protein phosphatase 2A regulatory subunit B'' subunit gamma isoform X1 [K11583]
- PPP2R5D (101931478): serine/threonine-protein phosphatase 2A 56 kDa regulatory subunit delta isoform [K11584]
- PPP2R5E (101939783): serine/threonine-protein phosphatase 2A 56 kDa regulatory subunit epsilon isoform isoform X1 [K11584]
- PPP2R5C (101940422): serine/threonine-protein phosphatase 2A 56 kDa regulatory subunit gamma isoform isoform X1 [K11584]
- PPP2R5B (101941621): serine/threonine-protein phosphatase 2A 56 kDa regulatory subunit beta isoform [K11584]
- PPP2R5A (101952182): serine/threonine-protein phosphatase 2A 56 kDa regulatory subunit alpha isoform isoform X2 [K11584]
- TNNI3 (101942367): troponin I, cardiac muscle [K12044]
- TNNT2 (101936966): troponin T, cardiac muscle [K12045]
- 101941415: actin, aortic smooth muscle isoform X1 [K12314]
- ACTC1 (101944575): actin, alpha cardiac muscle 1 [K12314]
- MYL3 (101942875): myosin light chain 3 [K12749]
- MYL4 (101930898): myosin light chain 4 [K12750]
- POPDC1 (101952470): blood vessel epicardial substance [K21108]
- PIK3CG (101948128): phosphatidylinositol 4,5-bisphosphate 3-kinase catalytic subunit gamma isoform isoform X2 [K21289; EC 2.7.1.153]
- PIK3R6 (101945514): phosphoinositide 3-kinase regulatory subunit 6 [K21290]
- PIK3R5 (101945796): phosphoinositide 3-kinase regulatory subunit 5 [K21290]
- POPDC2 (101934124): popeye domain-containing protein 2 [K26206]
- POPDC3 (101952728): popeye domain-containing protein 3 [K26207]
